External stimuli response > salinity > SOS (Salt Overly Sensitive) signalling pathway > pyridoxal kinase (SOS4/SNO1)
Trifolium pratense, MapMan bin assignment (PLAZA 5.0)

Identifier: 26.6.1.3
Parent bin: External stimuli response > salinity > SOS (Salt Overly Sensitive) signalling pathway

Genes assigned to this bin (1):
- TPR.G3482
